Cell wall organisation > cell wall proteins > hydroxyproline-rich glycoprotein activities > extensin activities
Calamus simplicifolius, MapMan bin assignment (PLAZA 5.0)

Identifier: 21.4.1.3
Parent bin: Cell wall organisation > cell wall proteins > hydroxyproline-rich glycoprotein activities
Child terms with annotated genes: Cell wall organisation > cell wall proteins > hydroxyproline-rich glycoprotein activities > extensin activities > LRR-domain extensin (7); Cell wall organisation > cell wall proteins > hydroxyproline-rich glycoprotein activities > extensin activities > extensin glycosylation (5)

Cell wall organisation > cell wall proteins > hydroxyproline-rich glycoprotein activities > extensin activities > LRR-domain extensin (7):
CALSI_Maker00028941, CALSI_Maker00008827, CALSI_Maker00047386, CALSI_Maker00012740, CALSI_Maker00000020, CALSI_Maker00021112, CALSI_Maker00006195

Cell wall organisation > cell wall proteins > hydroxyproline-rich glycoprotein activities > extensin activities > extensin glycosylation (5):
CALSI_Maker00001012, CALSI_Maker00008786, CALSI_Maker00010586, CALSI_Maker00013060, CALSI_Maker00017990
